2781983.3 (emmamglass/ProbioticsAndWomensHealth): Starch and sucrose metabolism
Organism: Brachybacterium epidermidis
16 reactions and 29 genes.
The model file names no subsystems; reactions are grouped by the subsystem or pathway that their identifiers have in BiGG, VMH, KEGG or MetaCyc, so a group may be only a fragment of its pathway.
The model names genes by KEGG entries, such as now:GBF35_11770. These are probably homologs, not this organism's own genes.

1. D-Glucoside glucohydrolase, EC 3.2.1.21
   D-Glucoside + H2O <-> D-Glucose + ROH  (cytosol)
   Genes: now:GBF35_11770 or brr:C1N80_04400 or noa:BKM31_32915 or lxy:O159_27230 or dva:DAD186_17810

2. Alpha,Alpha-Trehalase (Vacuolar), EC 3.2.1.28
   H2O + TRHL <-> 2 D-Glucose  (cytosol)
   Genes: msv:Mesil_0668

3. Cellobiose Glucohydrolase, EC 3.2.1.21
   CELB + H2O <-> 2 beta-D-Glucose  (cytosol)
   Genes: now:GBF35_11770 or brr:C1N80_04400 or noa:BKM31_32915 or lxy:O159_27230 or dva:DAD186_17810

4. beta-D-Glucose 1-phosphate 1,6-phosphomutase, EC 5.4.2.6
   beta-D-Glucose 1-phosphate <-> beta-D-Glucose 6-phosphate  (cytosol)
   Genes: abac:LuPra_05985

5. Beta-Fructofuranosidase, EC 3.2.1.26
   6-Phosphosucrose + H2O <-> D-glucose-6-phosphate + D-Fructose  (cytosol)
   Genes: brx:BH708_12170

6. Sucrose:Phosphate Alpha-D-Glucosyltransferase, EC 2.4.1.7
   Phosphate + Sucrose <-> D-Fructose + Glucose-1-phosphate  (cytosol)
   Genes: kuy:FY550_12000

7. 1,4-alpha-D-Glucan:orthophosphate alpha-D-glucosyltransferase, EC 2.4.1.1
   Glucose-1-phosphate + Amylose <-> Starch + Phosphate  (cytosol)
   Genes: brv:CFK39_13730 or bgg:CFK41_10290 or bfa:Bfae_06650

8. Adenosine Diphosphate Glucose Pyrophosphorylase, EC 2.7.7.27
   ATP + Glucose-1-phosphate -> ADPglucose + PPi  (cytosol)
   Genes: krs:EQG70_06910 or brz:CFK38_11010

9. R06088, EC 3.2.1.20, 3.2.1.26, 3.2.1.48
   Sucrose + H2O <-> FRUCTOSE + ALPHA-D-GLUCOSE  (cytosol)
   Genes: brx:BH708_12170 or brx:BH708_00535 or gez:FE251_07355 or bfa:Bfae_24650 or dco:SAMEA4475696_1400 or pbp:STSP1_01651 or sna:Snas_3307 or bfa:Bfae_12260

10. maltose glucohydrolase, EC 3.2.1.20
   H2O + Maltose <-> 2 ALPHA-D-GLUCOSE  (cytosol)
   Genes: brx:BH708_00535 or gez:FE251_07355 or bfa:Bfae_24650 or dco:SAMEA4475696_1400 or pbp:STSP1_01651 or sna:Snas_3307 or bfa:Bfae_12260

11. Alpha,Alpha-Trehalose:Orthophosphate Beta-D-Glucosyltransferase, EC 2.4.1.64
   beta-D-Glucose 1-phosphate + ALPHA-D-GLUCOSE -> Phosphate + TRHL  (cytosol)
   Genes: bii:BINDI_0106 or brx:BH708_18480

12. R06228, EC 3.1.3.12
   Trehalose 6-phosphate + H2O <-> TRHL + Phosphate  (cytosol)
   Genes: cmq:B840_10780 or brz:CFK38_09235

13. Maltose alpha-D-glucosylmutase, EC 5.4.99.16
   Maltose <-> TRHL  (cytosol)
   Genes: brr:C1N80_15015 or nwr:E3U44_15235

14. Hexokinase, EC 2.7.1.1, 2.7.1.4
   ATP + FRUCTOSE <-> ADP + H+ + 6-O-phosphonato-beta-D-fructofuranose  (cytosol)
   Genes: brr:C1N80_07440

15. Udpglucose:D-Glucose-6-Phosphate 1-Alpha-D-Glucosyltransferase, Nucleus, EC 2.4.1.15
   UDP-glucose + 6-O-phosphonato-alpha-D-glucopyranose <-> UDP + Trehalose 6-phosphate  (cytosol)
   Genes: brz:CFK38_09235

16. ATP:alpha-maltose 1-phosphotransferase, EC 2.7.1.175
   Maltose + ATP <-> 4-O-alpha-D-glucopyranosyl-1-O-phosphonato-alpha-D-glucopyranose + ADP + H+  (cytosol)
   Genes: brv:CFK39_05605

Genes: now:GBF35_11770, brr:C1N80_04400, noa:BKM31_32915, lxy:O159_27230, dva:DAD186_17810, abac:LuPra_05985, brv:CFK39_13730, bgg:CFK41_10290, bfa:Bfae_06650, brx:BH708_12170, brx:BH708_00535, gez:FE251_07355, bfa:Bfae_24650, dco:SAMEA4475696_1400, pbp:STSP1_01651, sna:Snas_3307, bfa:Bfae_12260, cmq:B840_10780, brz:CFK38_09235, brr:C1N80_07440, kuy:FY550_12000, brv:CFK39_05605, bii:BINDI_0106, brx:BH708_18480, krs:EQG70_06910, brz:CFK38_11010, msv:Mesil_0668, brr:C1N80_15015, nwr:E3U44_15235